Organism: Oropetium thomaeum
Source: MapMan bin assignment (PLAZA 5.0)

Genes assigned to this bin (1):
- Ot_Chr1_g09351

MapMan bin: Vesicle trafficking > endocytic trafficking > ubiquitylated cargo adaptation > cargo deubiquitination > deubiquitinase recruiting protein (BRO1)
Identifier: 22.4.3.2.2
Parent bin: Vesicle trafficking > endocytic trafficking > ubiquitylated cargo adaptation > cargo deubiquitination
